MapMan bin: Secondary metabolism > nitrogen-containing secondary compounds > glucosinolates > glucosinolate synthesis
Species: Cyanidioschyzon merolae
Database: MapMan bin assignment (Mercator4 X4, Ensembl Plants 39)
Identifier: 9.3.3.1
Parent bin: Secondary metabolism > nitrogen-containing secondary compounds > glucosinolates
Child terms with annotated genes: Secondary metabolism > nitrogen-containing secondary compounds > glucosinolates > glucosinolate synthesis > methylthioalkylmalate isomerase (2); Secondary metabolism > nitrogen-containing secondary compounds > glucosinolates > glucosinolate synthesis > methylthioalkylmalate dehydrogenase (1); Secondary metabolism > nitrogen-containing secondary compounds > glucosinolates > glucosinolate synthesis > gamma-glutamyl peptidase (1)

Secondary metabolism > nitrogen-containing secondary compounds > glucosinolates > glucosinolate synthesis > methylthioalkylmalate isomerase (2):
- CMO094C
- CYME_CMS078C (3-isopropylmalate dehydratase)

Secondary metabolism > nitrogen-containing secondary compounds > glucosinolates > glucosinolate synthesis > methylthioalkylmalate dehydrogenase (1):
- CYME_CMM229C (3-isopropylmalate dehydrogenase)

Secondary metabolism > nitrogen-containing secondary compounds > glucosinolates > glucosinolate synthesis > gamma-glutamyl peptidase (1):
- CYME_CMH040C (similar to glutamine amidotransferase class I)
